Organism: Ceratophyllum demersum
Source: MapMan bin assignment (PLAZA 5.0)

Genes assigned to this bin (3):
- CDE04G1139
- CDE04G2589
- CDE07G0210

MapMan bin: Redox homeostasis > ascorbate-based redox regulation > ascorbate metabolism > L-gulose and D-gluconorate biosynthesis pathways > L-gulono-1,4-lactone oxidase (GULLO)
Identifier: 10.5.6.2.1
Parent bin: Redox homeostasis > ascorbate-based redox regulation > ascorbate metabolism > L-gulose and D-gluconorate biosynthesis pathways
